Pathway: Protein export - Shigella sonnei Ss046
KEGG pathway ssn03060
Organism: Shigella sonnei Ss046 (Prokaryotes > Bacteria > Enterobacteria > Shigella)
Genes are placed on KEGG's reference pathway by orthology. The organism may not use every step.
Class: Genetic Information Processing > Folding, sorting and degradation

[Genes]
prlA (SSON_3441): putative ATPase subunit of translocase [K03076]
secE (SSON_4154): preprotein translocase [K03073]
secG (SSON_3323): SecG [K03075]
secD (SSON_0385): SecD [K03072]
secF (SSON_0386): SecF [K03074]
yajC (SSON_0384): conserved hypothetical protein [K03210]
yidC (SSON_3656): 60 kDa inner-membrane protein [K03217]
secA (SSON_0106): preprotein translocase; secretion protein [K03070; EC 7.4.2.8]
secB (SSON_3796): SecB [K03071]
yacA (SSON_0105): conserved hypothetical protein [K13301]
ffh (SSON_2767): GTP-binding export factor binds to signal sequence, GTP and RNA [K03106; EC 3.6.5.4]
ftsY (SSON_3702): cell division membrane protein [K03110]
SSON_4011: conserved hypothetical protein [K03116]
SSON_4012: conserved hypothetical protein [K03117]
yigU (SSON_4013): conserved hypothetical protein [K03118]
ybeC (SSON_0580): conserved hypothetical protein [K03425]
lepB (SSON_2692): leader peptidase [K03100; EC 3.4.21.89]
lspA (SSON_0032): prolipoprotein signal peptidase [K03101; EC 3.4.23.36]
